Pathway: Valine, leucine and isoleucine biosynthesis - Kineococcus sp. DHX-1
KEGG pathway kih00290
Organism: Kineococcus sp. DHX-1
Genes are placed on KEGG's reference pathway by orthology. The organism may not use every step.
Only part of this genome's gene assignments is listed here.
Class: Metabolism > Amino acid metabolism

## Reactions
- (R)-2-Methylmalate => 2-Methylmaleate. (R)-2-Methylmalate <=> 2-Methylmaleate + H2O (R03896, EC 4.2.1.35). Catalysed by 3-isopropylmalate/(R)-2-methylmalate dehydratase large subunit: leuC (ACFEMC_12815).
- 2-Methylmaleate => D-erythro-3-Methylmalate. 2-Methylmaleate + H2O <=> D-erythro-3-Methylmalate (R03898, EC 4.2.1.35). Catalysed by 3-isopropylmalate/(R)-2-methylmalate dehydratase large subunit: leuC.
- alpha-Isopropylmalate <=> 2-Isopropylmaleate. alpha-Isopropylmalate <=> 2-Isopropylmaleate + H2O (R03968, EC 4.2.1.33). Catalysed by 3-isopropylmalate/(R)-2-methylmalate dehydratase large subunit: leuC.
- (2R,3S)-3-Isopropylmalate <=> 2-Isopropylmaleate. (2R,3S)-3-Isopropylmalate <=> 2-Isopropylmaleate + H2O (R04001, EC 4.2.1.33). Catalysed by 3-isopropylmalate/(R)-2-methylmalate dehydratase large subunit: leuC.
